Other types of O-glycan biosynthesis - Streptomyces cyanogenus
KEGG pathway scyg00514
Organism: Streptomyces cyanogenus (Prokaryotes > Bacteria > Actinomycetota > Streptomyces)
The steps and any description are KEGG's general ones. This genome's genes are matched to them by orthology.
Class: Metabolism > Glycan biosynthesis and metabolism

## Reactions
  Dolichyl phosphate D-mannose + [Protein]-L-serine <=> Dolichyl phosphate + G13027 (R07620, EC 2.4.1.109). Catalysed by dolichyl-phosphate-mannose-protein mannosyltransferase: pmt (S1361_16950).
